Organism: Flavobacterium urocaniciphilum. Proteins placed by automatic annotation (unreviewed entries).

Sub-pathway: malonyl-CoA from acetyl-CoA
Step 1 of 1: biotin carboxylase (EC 6.3.4.14). Genes: SAMN05444005_1022 (A0A1H9A7U7)
  N(6)-biotinyl-L-lysyl-[protein] + hydrogencarbonate + ATP = N(6)-carboxybiotinyl-L-lysyl-[protein] + ADP + phosphate + H(+) [RHEA:13501]
Step 1 of 1: acetyl-CoA carboxytransferase (EC 2.1.3.15). Genes: accA (SAMN05444005_101248, A0A1H8YUQ4), accD (SAMN05444005_104175, A0A1H9CD02)
  N(6)-carboxybiotinyl-L-lysyl-[protein] + acetyl-CoA = N(6)-biotinyl-L-lysyl-[protein] + malonyl-CoA [RHEA:54728]

Not placed at a step:
Other members. Genes: SAMN05444005_10687 (A0A1H9DA04)

Pathway: malonyl-CoA biosynthesis (lipid metabolism) in Flavobacterium urocaniciphilum.
